[NiFe] hydrogenase maturation in Clostridium ragsdalei P11

Class: Protein modification. Proteins placed by automatic annotation (unreviewed entries).

Member. Genes: hypF (CLRAG_01720, A0A1A6B3S3)
  C-terminal L-cysteinyl-[HypE protein] + carbamoyl phosphate + ATP + H2O = C-terminal S-carboxamide-L-cysteinyl-[HypE protein] + AMP + phosphate + diphosphate + H(+) [RHEA:55636]
